Organism: Exophiala spinifera. Proteins placed by automatic annotation (unreviewed entries).

Sub-pathway: L-valine from pyruvate
Step 1 of 4: acetolactate synthase (EC 2.2.1.6). Genes: PV08_11571 (A0A0D1ZC68)
  2 pyruvate + H(+) = (2S)-2-acetolactate + CO2 [RHEA:25249]
Step 2 of 4: ketol-acid reductoisomerase (NADP(+)) (EC 1.1.1.86); ketol-acid reductoisomerase [NAD(P)(+)] (EC 1.1.1.383). Genes: PV08_10746 (A0A0D1Y8Z7)
  (2R)-2,3-dihydroxy-3-methylbutanoate + NADP(+) = (2S)-2-acetolactate + NADPH + H(+) [RHEA:22068]
  (2R,3R)-2,3-dihydroxy-3-methylpentanoate + NADP(+) = (S)-2-ethyl-2-hydroxy-3-oxobutanoate + NADPH + H(+) [RHEA:13493]
Step 3 of 4: dihydroxy-acid dehydratase (EC 4.2.1.9). Genes: PV08_10532 (A0A0D1ZDZ4), PV08_09394 (A0A0D2B096)
  (2R)-2,3-dihydroxy-3-methylbutanoate = 3-methyl-2-oxobutanoate + H2O [RHEA:24809]
  (2R,3R)-2,3-dihydroxy-3-methylpentanoate = (S)-3-methyl-2-oxopentanoate + H2O [RHEA:27694]

Not placed at a step:
Other members. Genes: PV08_04418 (A0A0D1ZX02)

Pathway: L-valine biosynthesis (amino-acid biosynthesis) in Exophiala spinifera.
